External stimuli response > gravity > sensing and signalling > ubiquitin protein ligase (SGR9)
Brassica napus, MapMan bin assignment (PLAZA 5.0)

Identifier: 26.3.1.1
Parent bin: External stimuli response > gravity > sensing and signalling

Genes assigned to this bin (3):
- A10p32960
- C02p00600
- C09p73930
